A KEGG organism pathway
Organism: Cryptococcus depauperatus (Eukaryotes > Fungi > Basidiomycetes > Tremellomycetes)
Derived from the reference map by orthology, which does not show that the pathway is active here.

## Reaction sequence 1
Step 1: Pyruvate => (S)-2-Acetolactate. (S)-2-Acetolactate + CO2 <=> 2 Pyruvate (R00226, EC 2.2.1.6). Catalysed by acetolactate synthase I/II/III large subunit: L203_103520 (91087731); acetolactate synthase I/III small subunit: L203_105788 (91089997).
Step 2: (S)-2-Acetolactate <=> 3-Hydroxy-3-methyl-2-oxobutanoic acid (R05071, EC 1.1.1.86). Catalysed by ketol-acid reductoisomerase: L203_103057 (91087268).
Step 3: 3-Hydroxy-3-methyl-2-oxobutanoic acid <=> (R)-2,3-Dihydroxy-3-methylbutanoate. (R)-2,3-Dihydroxy-3-methylbutanoate + NADP+ <=> 3-Hydroxy-3-methyl-2-oxobutanoic acid + NADPH + H+ (R04440, EC 1.1.1.86). Catalysed by ketol-acid reductoisomerase: L203_103057.
- Alternative to steps 2-3: (S)-2-Acetolactate => (R)-2,3-Dihydroxy-3-methylbutanoate. (R)-2,3-Dihydroxy-3-methylbutanoate + NADP+ <=> (S)-2-Acetolactate + NADPH + H+ (R04439, EC 1.1.1.86). Catalysed by ketol-acid reductoisomerase: L203_103057.
Step 4: (R)-2,3-Dihydroxy-3-methylbutanoate => 3-Methyl-2-oxobutanoic acid. (R)-2,3-Dihydroxy-3-methylbutanoate <=> 3-Methyl-2-oxobutanoic acid + H2O (R04441, EC 4.2.1.9). Catalysed by dihydroxy-acid dehydratase: L203_105756 (91089965).
Step 5: 3-Methyl-2-oxobutanoic acid => L-Valine. L-Valine + 2-Oxoglutarate <=> 3-Methyl-2-oxobutanoic acid + L-Glutamate (R01214, EC 2.6.1.42). Catalysed by branched-chain amino acid aminotransferase: L203_106045 (91090253).
Step 6: New starting compound: 2-Oxobutanoate => (S)-2-Aceto-2-hydroxybutanoate. Pyruvate + 2-Oxobutanoate <=> (S)-2-Aceto-2-hydroxybutanoate + CO2 (R08648, EC 2.2.1.6). Catalysed by acetolactate synthase I/II/III large subunit: L203_103520; acetolactate synthase I/III small subunit: L203_105788.
Step 7: (S)-2-Aceto-2-hydroxybutanoate <=> (R)-3-Hydroxy-3-methyl-2-oxopentanoate (R05069, EC 1.1.1.86). Catalysed by ketol-acid reductoisomerase: L203_103057.
Step 8: (R)-3-Hydroxy-3-methyl-2-oxopentanoate <=> (R)-2,3-Dihydroxy-3-methylpentanoate. (R)-2,3-Dihydroxy-3-methylpentanoate + NADP+ <=> (R)-3-Hydroxy-3-methyl-2-oxopentanoate + NADPH + H+ (R05068, EC 1.1.1.86). Catalysed by ketol-acid reductoisomerase: L203_103057.
Step 9: (R)-2,3-Dihydroxy-3-methylpentanoate => (S)-3-Methyl-2-oxopentanoic acid. (R)-2,3-Dihydroxy-3-methylpentanoate <=> (S)-3-Methyl-2-oxopentanoic acid + H2O (R05070, EC 4.2.1.9). Catalysed by dihydroxy-acid dehydratase: L203_105756.
Step 10: (S)-3-Methyl-2-oxopentanoic acid => L-Isoleucine. L-Isoleucine + 2-Oxoglutarate <=> (S)-3-Methyl-2-oxopentanoic acid + L-Glutamate (R02199, EC 2.6.1.42). Catalysed by branched-chain amino acid aminotransferase: L203_106045.

## Reaction sequence 2
Step 1: 3-Methyl-2-oxobutanoic acid + Acetyl-CoA => alpha-Isopropylmalate. alpha-Isopropylmalate + CoA <=> Acetyl-CoA + 3-Methyl-2-oxobutanoic acid + H2O (R01213, EC 2.3.3.13). Catalysed by 2-isopropylmalate synthase: L203_105757 (91089966).
Step 2: alpha-Isopropylmalate <=> (2R,3S)-3-Isopropylmalate. alpha-Isopropylmalate <=> 2-Isopropylmaleate + H2O (R03968, EC 4.2.1.33). Catalysed by 3-isopropylmalate dehydratase: L203_103476 (91087687). Then: (2R,3S)-3-Isopropylmalate <=> 2-Isopropylmaleate + H2O (R04001, EC 4.2.1.33). Catalysed by 3-isopropylmalate dehydratase: L203_103476.
Step 3: (2R,3S)-3-Isopropylmalate => 4-Methyl-2-oxopentanoate. (2R,3S)-3-Isopropylmalate + NAD+ <=> (2S)-2-Isopropyl-3-oxosuccinate + NADH + H+ (R04426, EC 1.1.1.85). Catalysed by 3-isopropylmalate dehydrogenase: L203_103703 (91087913). Then: 4-Methyl-2-oxopentanoate + CO2 <=> (2S)-2-Isopropyl-3-oxosuccinate (R01652). Non-enzymatic.

## Further reactions
- L-Threonine => 2-Oxobutanoate. L-Threonine <=> 2-Oxobutanoate + Ammonia (R00996, EC 4.3.1.19). Catalysed by threonine dehydratase: L203_106201 (91090409); L-serine/L-threonine ammonia-lyase: L203_104434 (91088644).
- D-erythro-3-Methylmalate => 2-Oxobutanoate. 2-Oxobutanoate + CO2 + NADH + H+ <=> D-erythro-3-Methylmalate + NAD+ (R00994, EC 1.1.1.85). Catalysed by 3-isopropylmalate dehydrogenase: L203_103703.
- L-Leucine <=> 4-Methyl-2-oxopentanoate. L-Leucine + 2-Oxoglutarate <=> 4-Methyl-2-oxopentanoate + L-Glutamate (R01090, EC 2.6.1.42). Catalysed by branched-chain amino acid aminotransferase: L203_106045.

This pathway is Valine, leucine and isoleucine biosynthesis - Cryptococcus depauperatus.
KEGG pathway cdep00290
Class: Metabolism > Amino acid metabolism

## Modules complete in this genome
- Valine/isoleucine biosynthesis, pyruvate => valine / 2-oxobutanoate => isoleucine (M00019)
- Isoleucine biosynthesis, threonine => 2-oxobutanoate => isoleucine (M00570)
- Leucine biosynthesis, 2-oxoisovalerate => 2-oxoisocaproate (M00432)
